MapMan bin: Chromatin organisation > post-translational histone modification > histone lysine methylation > class-I histone methyltransferase activities > PRC2 histone methylation complex > associated protein factors > chromatin-silencing modulator (BLI)
Species: Ceratophyllum demersum
Database: MapMan bin assignment (PLAZA 5.0)
Identifier: 12.3.3.2.1.2.3
Parent bin: Chromatin organisation > post-translational histone modification > histone lysine methylation > class-I histone methyltransferase activities > PRC2 histone methylation complex > associated protein factors

Genes assigned to this bin (2):
- CDE07G1740
- CDE04G0520
